Target: F11
Organism: Rattus norvegicus (translated from human by orthology)
Evidence: text mining, prediction, high-throughput screens or automatic expansion of pathway diagrams; not curated as such by hand
Identifier: A0A0G2K4I9

Text-mined or predicted regulation:
- Aire induces transcription of F11 [ExTRI; PMID 22203960, 22883565]
- A0A8I5ZRK7 induces transcription of F11 [ExTRI; PMID 19668219]
- Hnf4a induces transcription of F11 [GEREDB, PAZAR, DoRothEA confidence D; PMID 11891231]
- Transcription factors without a cited paper, each regulates transcription of F11: A0A8I5ZMQ8 [PAZAR, DoRothEA confidence D]; Brf2 [ReMap, DoRothEA confidence D]